L-homocysteine biosynthesis in Hanstruepera neustonica

Class: Amino-acid biosynthesis. Proteins placed by automatic annotation (unreviewed entries).

Sub-pathway: L-homocysteine from S-adenosyl-L-homocysteine
Step 1 of 1: adenosylhomocysteinase (EC 3.13.2.1). Genes: ahcY (C1T31_02600, A0A2K1E451)
  S-adenosyl-L-homocysteine + H2O = L-homocysteine + adenosine [RHEA:21708]
